Photosynthesis > photophosphorylation > ATP synthase complex > membrane CF0 subcomplex > subunit a
Arabidopsis thaliana, MapMan bin assignment (PLAZA 5.0)

Identifier: 1.1.9.1.1
Parent bin: Photosynthesis > photophosphorylation > ATP synthase complex > membrane CF0 subcomplex

Genes assigned to this bin (1):
- atpI (ATP synthase CF0 A subunit)
